# Porphyrin metabolism - Trinickia violacea
KEGG pathway tvl00860
Organism: Trinickia violacea (Prokaryotes > Bacteria > Betaproteobacteria > Trinickia)
Derived from the reference map by orthology, which does not show that the pathway is active here.
Class: Metabolism > Metabolism of cofactors and vitamins

Porphyrins are a group of chemical compounds with the backbone ring structure consisting of four linked pyrrole units. Metal complexes of porphyrins, as well as those of corrinoids with the one-carbon shorter ring structure, play important biological roles. They include iron-containing heme, magnesium-containing chlorophyll, nickel-containing coenzyme F430 and cobalt-containing cobamide (such as vitamin B12 coenzyme) as shown in this map.

Heme biosynthesis, plants and bacteria, glutamate => heme (module M00121, complete in this genome):
1. L-Glutamate => L-Glutamyl-tRNA(Glu). tRNA(Glu) + L-Glutamate + ATP <=> L-Glutamyl-tRNA(Glu) + Diphosphate + AMP (R05578, EC 6.1.1.17). Catalysed by glutamyl-tRNA synthetase: FAZ95_08875.
2. L-Glutamyl-tRNA(Glu) => (S)-4-Amino-5-oxopentanoate. L-Glutamyl-tRNA(Glu) + NADPH + H+ <=> (S)-4-Amino-5-oxopentanoate + tRNA(Glu) + NADP+ (R04109, EC 1.2.1.70). Catalysed by glutamyl-tRNA reductase: FAZ95_19550.
3. (S)-4-Amino-5-oxopentanoate => 5-Aminolevulinate. 5-Aminolevulinate <=> (S)-4-Amino-5-oxopentanoate (R02272, EC 5.4.3.8). Catalysed by glutamate-1-semialdehyde 2,1-aminomutase: hemL (FAZ95_16755), FAZ95_27835.
4. 5-Aminolevulinate => Porphobilinogen. 2 5-Aminolevulinate <=> Porphobilinogen + 2 H2O (R00036, EC 4.2.1.24). Catalysed by porphobilinogen synthase: hemB (FAZ95_20040).
5. Porphobilinogen => Hydroxymethylbilane. 4 Porphobilinogen + H2O <=> Hydroxymethylbilane + 4 Ammonia (R00084, EC 2.5.1.61). Catalysed by hydroxymethylbilane synthase: hemC (FAZ95_05050).
6. Hydroxymethylbilane => Uroporphyrinogen III. Hydroxymethylbilane <=> Uroporphyrinogen III + H2O (R03165, EC 4.2.1.75). Catalysed by uroporphyrinogen III methyltransferase / synthase: hemDX (FAZ95_05055).
7. Uroporphyrinogen III => Coproporphyrinogen III. Uroporphyrinogen III <=> Coproporphyrinogen III + 4 CO2 (R03197, EC 4.1.1.37). Catalysed by uroporphyrinogen decarboxylase: FAZ95_21505.
8. Coproporphyrinogen III => Protoporphyrinogen IX. Coproporphyrinogen III + Oxygen <=> Protoporphyrinogen IX + 2 CO2 + 2 H2O (R03220, EC 1.3.3.3). Catalysed by coproporphyrinogen III oxidase: hemF (FAZ95_05765). Alternatively: Coproporphyrinogen III + 2 S-Adenosyl-L-methionine <=> Protoporphyrinogen IX + 2 CO2 + 2 L-Methionine + 2 5'-Deoxyadenosine (R06895, EC 1.3.98.3). Catalysed by oxygen-independent coproporphyrinogen III oxidase: FAZ95_12320, hemN (FAZ95_17030).
9. Protoporphyrinogen IX => Protoporphyrin. Protoporphyrinogen IX + 3 Acceptor <=> Protoporphyrin + 3 Reduced acceptor (R12605, EC 1.3.99.-). Catalysed by protoporphyrinogen IX oxidase: FAZ95_18840.
10. Protoporphyrin => Heme. Protoporphyrin + Fe2+ <=> Heme + 2 H+ (R00310, EC 4.98.1.1). Catalysed by protoporphyrin/coproporphyrin ferrochelatase: FAZ95_18435.

Cobalamin biosynthesis, cobyrinate a,c-diamide => cobalamin (module M00122, complete in this genome):
1. Cob(II)yrinate a,c diamide => Adenosyl cobyrinate a,c diamide. 2 ATP + 2 Cob(II)yrinate a,c diamide + [Reduced NADPH---hemoprotein reductase] <=> 2 Triphosphate + 2 Adenosyl cobyrinate a,c diamide + [Oxidized NADPH---hemoprotein reductase] (R12184, EC 2.5.1.17). Catalysed by cob(I)alamin adenosyltransferase: FAZ95_18480; cob(I)alamin adenosyltransferase: cobO (FAZ95_24490).
2. Adenosyl cobyrinate a,c diamide => Adenosyl cobyrinate hexaamide. Adenosyl cobyrinate a,c diamide + 4 L-Glutamine + 4 ATP + 4 H2O <=> Adenosyl cobyrinate hexaamide + 4 L-Glutamate + 4 Orthophosphate + 4 ADP (R05225, EC 6.3.5.10). Catalysed by adenosylcobyric acid synthase: FAZ95_04905.
3. Adenosyl cobyrinate hexaamide => Adenosyl cobinamide. ATP + Adenosyl cobyrinate hexaamide + (R)-1-Aminopropan-2-ol <=> ADP + Orthophosphate + Adenosyl cobinamide (R07302, EC 6.3.1.10). Catalysed by cobalamin biosynthesis protein CobC: FAZ95_04890; adenosylcobinamide-phosphate synthase: FAZ95_04895, FAZ95_16065.
4. Adenosyl cobinamide => Adenosyl cobinamide phosphate. Adenosyl cobinamide + ATP <=> Adenosyl cobinamide phosphate + ADP (R05221, EC 2.7.1.156). Catalysed by adenosylcobinamide kinase / adenosylcobinamide-phosphate guanylyltransferase: cobU (FAZ95_04900). Alternatively: Adenosyl cobinamide + GTP <=> Adenosyl cobinamide phosphate + GDP (R06558, EC 2.7.1.156). Catalysed by adenosylcobinamide kinase / adenosylcobinamide-phosphate guanylyltransferase: cobU.
Alternative to steps 3-4: Adenosyl cobyrinate hexaamide => Adenosyl cobinamide phosphate. Adenosyl cobyrinate hexaamide + D-1-Aminopropan-2-ol O-phosphate + ATP <=> Adenosyl cobinamide phosphate + ADP + Orthophosphate (R06529, EC 6.3.1.10). Catalysed by cobalamin biosynthesis protein CobC: FAZ95_04890; adenosylcobinamide-phosphate synthase: FAZ95_04895, FAZ95_16065.
5. Adenosyl cobinamide phosphate => Adenosine-GDP-cobinamide. Adenosyl cobinamide phosphate + GTP <=> Adenosine-GDP-cobinamide + Diphosphate (R05222, EC 2.7.7.62). Catalysed by adenosylcobinamide kinase / adenosylcobinamide-phosphate guanylyltransferase: cobU.
6. New starting compound: Dimethylbenzimidazole => N1-(5-Phospho-alpha-D-ribosyl)-5,6-dimethylbenzimidazole. Nicotinate D-ribonucleotide + Dimethylbenzimidazole <=> Nicotinate + N1-(5-Phospho-alpha-D-ribosyl)-5,6-dimethylbenzimidazole + H+ (R04148, EC 2.4.2.21). Catalysed by nicotinate-nucleotide--dimethylbenzimidazole phosphoribosyltransferase: cobT (FAZ95_04870).
7. N1-(5-Phospho-alpha-D-ribosyl)-5,6-dimethylbenzimidazole => alpha-Ribazole. N1-(5-Phospho-alpha-D-ribosyl)-5,6-dimethylbenzimidazole + H2O <=> alpha-Ribazole + Orthophosphate (R04594, EC 3.1.3.73). Catalysed by alpha-ribazole phosphatase: FAZ95_04880.
8. Adenosine-GDP-cobinamide + alpha-Ribazole => Cobamide coenzyme. Cobamide coenzyme + GMP <=> Adenosine-GDP-cobinamide + alpha-Ribazole (R05223, EC 2.7.8.26). Catalysed by adenosylcobinamide-GDP ribazoletransferase: FAZ95_04875.

Cobalamin biosynthesis, anaerobic, uroporphyrinogen III => sirohydrochlorin => cobyrinate a,c-diamide (module M00924, partly present):
1. Uroporphyrinogen III => Precorrin 2. 2 S-Adenosyl-L-methionine + Uroporphyrinogen III <=> 2 S-Adenosyl-L-homocysteine + Precorrin 2 (R03194, EC 2.1.1.107). Catalysed by uroporphyrin-III C-methyltransferase: cobA (FAZ95_04785), cobA (FAZ95_30870); uroporphyrinogen III methyltransferase / synthase: hemDX.
2. Precorrin 2 => Sirohydrochlorin. Reaction R03947. No gene is listed for this step.
3. Sirohydrochlorin => Cobalt-sirohydrochlorin. Sirohydrochlorin + Cobalt ion <=> Cobalt-sirohydrochlorin + 2 H+ (R05807, EC 4.99.1.3). Catalysed by sirohydrochlorin cobaltochelatase: FAZ95_04790.
4. Cobalt-sirohydrochlorin => Cobalt-factor III. Cobalt-sirohydrochlorin + S-Adenosyl-L-methionine <=> Cobalt-factor III + S-Adenosyl-L-homocysteine (R05808, EC 2.1.1.151). Catalysed by precorrin-2/cobalt-factor-2 C20-methyltransferase: FAZ95_24640.
5. Cobalt-factor III => Cobalt-precorrin 4. S-Adenosyl-L-methionine + Cobalt-factor III + Reduced acceptor <=> S-Adenosyl-L-homocysteine + Cobalt-precorrin 4 + Acceptor (R11580, EC 2.1.1.272). Catalysed by cobalt-precorrin 5A hydrolase / cobalt-factor III methyltransferase / precorrin-3B C17-methyltransferase: cobJ (FAZ95_24635).
6. Cobalt-precorrin 4 => Cobalt-precorrin 5A. Cobalt-precorrin 4 + S-Adenosyl-L-methionine <=> Cobalt-precorrin 5A + S-Adenosyl-L-homocysteine (R05810, EC 2.1.1.271). Catalysed by precorrin-4/cobalt-precorrin-4 C11-methyltransferase: cobM (FAZ95_24670).
7. Cobalt-precorrin 5A => Cobalt-precorrin 5B. Cobalt-precorrin 5A + H2O <=> Cobalt-precorrin 5B + Acetaldehyde (R07772, EC 3.7.1.12). Catalysed by cobalt-precorrin 5A hydrolase: FAZ95_24495; cobalt-precorrin 5A hydrolase / cobalt-factor III methyltransferase / precorrin-3B C17-methyltransferase: cobJ.
8. Cobalt-precorrin 5B => Cobalt-precorrin 6. Cobalt-precorrin 5B + S-Adenosyl-L-methionine <=> Cobalt-precorrin 6 + S-Adenosyl-L-homocysteine (R07773, EC 2.1.1.195). Catalysed by cobalt-precorrin-5B (C1)-methyltransferase: FAZ95_24660.
9. Cobalt-precorrin 6 => Cobalt-dihydro-precorrin 6. Cobalt-precorrin 6 + NADH + H+ <=> Cobalt-dihydro-precorrin 6 + NAD+ (R05812, EC 1.3.1.106). Catalysed by precorrin-6A/cobalt-precorrin-6A reductase: FAZ95_24665.
10. Cobalt-dihydro-precorrin 6 => Cobalt-precorrin 7. Cobalt-dihydro-precorrin 6 + S-Adenosyl-L-methionine <=> Cobalt-precorrin 7 + S-Adenosyl-L-homocysteine + CO2 (R07774, EC 2.1.1.196). Catalysed by precorrin-6B C5,15-methyltransferase / cobalt-precorrin-6B C5,C15-methyltransferase: cbiE (FAZ95_24655).
11. Cobalt-precorrin 7 => Cobalt-precorrin 8. Cobalt-precorrin 7 + S-Adenosyl-L-methionine <=> Cobalt-precorrin 8 + S-Adenosyl-L-homocysteine (R07775, EC 2.1.1.289). Catalysed by precorrin-6B C5,15-methyltransferase / cobalt-precorrin-6B C5,C15-methyltransferase: cbiE.
12. Cobalt-precorrin 8 <=> Cobyrinate (R05814, EC 5.4.99.60). Catalysed by precorrin-8X/cobalt-precorrin-8 methylmutase: FAZ95_24645.
13. Cobyrinate => Cob(II)yrinate a,c diamide. Cobyrinate + 2 L-Glutamine + 2 ATP + 2 H2O <=> Cob(II)yrinate a,c diamide + 2 L-Glutamate + 2 ADP + 2 Orthophosphate (R05815, EC 6.3.5.11). Catalysed by cobyrinic acid a,c-diamide synthase: FAZ95_24485.

Cobalamin biosynthesis, aerobic, uroporphyrinogen III => precorrin 2 => cobyrinate a,c-diamide (module M00925, partly present):
1. Uroporphyrinogen III => Precorrin 2. Reaction R03194 (cobA, hemDX), as in step 1 of module M00924.
2. Precorrin 2 => Precorrin 3A. S-Adenosyl-L-methionine + Precorrin 2 <=> S-Adenosyl-L-homocysteine + Precorrin 3A + H+ (R03948, EC 2.1.1.130). Catalysed by precorrin-2/cobalt-factor-2 C20-methyltransferase: FAZ95_24640.
3. Precorrin 3A => Precorrin 3B. Precorrin 3A + Oxygen + NADH + H+ <=> Precorrin 3B + NAD+ + H2O (R05217, EC 1.14.13.83). Catalysed by precorrin-3B synthase: cobG (FAZ95_24650).
4. Precorrin 3B => Precorrin 4. S-Adenosyl-L-methionine + Precorrin 3B <=> S-Adenosyl-L-homocysteine + Precorrin 4 (R05180, EC 2.1.1.131). Catalysed by cobalt-precorrin 5A hydrolase / cobalt-factor III methyltransferase / precorrin-3B C17-methyltransferase: cobJ.
5. Precorrin 4 => Precorrin 5. S-Adenosyl-L-methionine + Precorrin 4 <=> S-Adenosyl-L-homocysteine + Precorrin 5 (R05181, EC 2.1.1.133). Catalysed by precorrin-4/cobalt-precorrin-4 C11-methyltransferase: cobM.
6. Precorrin 5 => Precorrin 6X. Reaction R05219. No gene is listed for this step.
7. Precorrin 6X => Precorrin 6Y. Precorrin 6Y + NADP+ <=> Precorrin 6X + NADPH + H+ (R05150, EC 1.3.1.54). Catalysed by precorrin-6A/cobalt-precorrin-6A reductase: FAZ95_24665.
8. Precorrin 6Y => Precorrin 8X. 2 S-Adenosyl-L-methionine + Precorrin 6Y <=> 2 S-Adenosyl-L-homocysteine + Precorrin 8X + CO2 (R05149, EC 2.1.1.132). Catalysed by precorrin-6B C5,15-methyltransferase / cobalt-precorrin-6B C5,C15-methyltransferase: cbiE.
9. Precorrin 8X <=> Hydrogenobyrinate (R05177, EC 5.4.99.61). Catalysed by precorrin-8X/cobalt-precorrin-8 methylmutase: FAZ95_24645.
10. Hydrogenobyrinate => Hydrogenobyrinate a,c diamide. Hydrogenobyrinate + 2 L-Glutamine + 2 ATP + 2 H2O <=> Hydrogenobyrinate a,c diamide + 2 Orthophosphate + 2 L-Glutamate + 2 ADP (R05224, EC 6.3.5.9). Catalysed by cobyrinic acid a,c-diamide synthase: FAZ95_24485.
11. Hydrogenobyrinate a,c diamide => Cob(II)yrinate a,c diamide. Hydrogenobyrinate a,c diamide + Cobalt ion + ATP + H2O <=> Cob(II)yrinate a,c diamide + Orthophosphate + ADP + H+ (R05227, EC 6.6.1.2). Catalysed by cobaltochelatase CobN: cobN (FAZ95_24520); cobaltochelatase CobS: FAZ95_11760; cobaltochelatase CobT: FAZ95_11755.

Further reactions:
Coproporphyrin III => Fe-coproporphyrin III. Fe-coproporphyrin III + 2 H+ <=> Coproporphyrin III + Fe2+ (R11329, EC 4.99.1.9). Catalysed by protoporphyrin/coproporphyrin ferrochelatase: FAZ95_18435.
Cob(I)yrinate a,c diamide => Adenosyl cobyrinate a,c diamide. Cob(I)yrinate a,c diamide + ATP <=> Adenosyl cobyrinate a,c diamide + Triphosphate (R05220, EC 2.5.1.17). Catalysed by cob(I)alamin adenosyltransferase: FAZ95_18480; cob(I)alamin adenosyltransferase: cobO.
Uroporphyrinogen I => Coproporphyrinogen I. Uroporphyrinogen I <=> Coproporphyrinogen I + 4 CO2 (R04972, EC 4.1.1.37). Catalysed by uroporphyrinogen decarboxylase: FAZ95_21505.
Protoporphyrin => Magnesium protoporphyrin. ATP + Protoporphyrin + Magnesium cation + H2O <=> ADP + Orthophosphate + Magnesium protoporphyrin + 2 H+ (R03877, EC 6.6.1.1). Catalysed by magnesium chelatase subunit I: FAZ95_24525.
Fe2+ => Fe3+. Oxygen + 4 Fe2+ + 4 H+ <=> 4 Fe3+ + 2 H2O (R00078, EC 1.16.3.1). Catalysed by bacterioferritin: bfr (FAZ95_06330).
Heme => Heme O. Heme + H2O + trans,trans-Farnesyl diphosphate <=> Heme O + Diphosphate (R07411, EC 2.5.1.141). Catalysed by heme o synthase: FAZ95_02245.
Heme O => Heme A. Heme O + H2O + 2 Acceptor <=> Heme A + 2 Reduced acceptor (R07412, EC 1.17.99.9). Catalysed by heme a synthase: FAZ95_02240.
Heme => Biliverdin-IX-delta + Fe2+. Heme + 3 Reduced acceptor + 3 Oxygen <=> Biliverdin-IX-delta + CO + Fe2+ + 3 Acceptor + 3 H2O (R11816, EC 1.14.99.58). Catalysed by heme oxygenase (biliverdin-IX-beta and delta-forming): FAZ95_00785.
Heme => Biliverdin-IX-beta + Fe2+. Heme + 3 Reduced acceptor + 3 Oxygen <=> Biliverdin-IX-beta + CO + Fe2+ + 3 Acceptor + 3 H2O (R11817, EC 1.14.99.58). Catalysed by heme oxygenase (biliverdin-IX-beta and delta-forming): FAZ95_00785.
Cob(I)alamin => Cobamide coenzyme. ATP + Cob(I)alamin <=> Triphosphate + Cobamide coenzyme (R01492, EC 2.5.1.17). Catalysed by cob(I)alamin adenosyltransferase: FAZ95_18480; cob(I)alamin adenosyltransferase: cobO.
Cobinamide => Adenosyl cobinamide. ATP + Cobinamide <=> Triphosphate + Adenosyl cobinamide (R07268, EC 2.5.1.17). Catalysed by cob(I)alamin adenosyltransferase: FAZ95_18480; cob(I)alamin adenosyltransferase: cobO.

Compounds on the reference map, across all species:
L-Glutamate; Heme; Glycine; L-Threonine; Cobamide coenzyme; 5-Aminolevulinate; Bilirubin; Biliverdin; Cytochrome c; Cob(II)alamin; Siroheme; Cob(I)alamin; Porphobilinogen; Aquacob(III)alamin; Hydroxymethylbilane; Uroporphyrinogen III; Protoporphyrinogen IX; Hemoglobin; Chlorophyllide; Protoporphyrin; Precorrin 2; Uroporphyrin III; 4,5-Dioxopentanoate; Cyanocobalamin; Protochlorophyllide; L-Glutamyl-tRNA(Glu); Transferrin[Fe(II)]2; Dimethylbenzimidazole; Transferrin[Fe(III)]2; (R)-1-Aminopropan-2-ol; Coproporphyrinogen III; Aminoimidazole ribotide; Magnesium protoporphyrin; (S)-4-Amino-5-oxopentanoate; D-1-Aminopropan-2-ol O-phosphate; Magnesium protoporphyrin monomethyl ester; N1-(5-Phospho-alpha-D-ribosyl)-5,6-dimethylbenzimidazole; Chlorophyll a; Chlorophyll b; Uroporphyrinogen I; Uroporphyrin I; Coproporphyrinogen I; Coproporphyrin I; Coproporphyrin III; Precorrin 3A; Cobyrinate; Cobinamide; alpha-Ribazole; Coenzyme F430; Sirohydrochlorin; Apoferritin; Apotransferrin; Oxyhemoglobin; Myoglobin; Cytochrome a; Catalase; Peroxidase; (3Z)-Phycocyanobilin; Bilirubin beta-diglucuronide; L-Urobilinogen; I-Urobilinogen; D-Urobilinogen; L-Urobilin; Urobilin; D-Urobilin; Pheophytin a; Bacteriopheophytin; (3Z)-Phycoerythrobilin; (3Z)-Phytochromobilin; Precorrin 6Y; Precorrin 6X; Hydrogenobyrinate; Precorrin 3B; Precorrin 4; Precorrin 8X; Precorrin 5; Hydrogenobyrinate a,c diamide; Cob(II)yrinate a,c diamide; Cob(I)yrinate a,c diamide; Adenosyl cobyrinate a,c diamide; Adenosyl cobyrinate hexaamide; Adenosyl cobinamide; Adenosyl cobinamide phosphate; Adenosine-GDP-cobinamide; Bacteriochlorophyll a; Bacteriochlorophyll b; Cobalt-sirohydrochlorin; Cobalt-precorrin 4; Cobalt-precorrin 6; Cobalt-dihydro-precorrin 6; Cobalt-precorrin 8; 15,16-Dihydrobiliverdin; 13(1)-Hydroxy-magnesium-protoporphyrin IX 13-monomethyl ester; 13(1)-Oxo-magnesium-protoporphyrin IX 13-monomethyl ester; Divinylprotochlorophyllide; Divinyl chlorophyllide a; Divinylchlorophyll a; Zn-Bacteriochlorophyll a; L-Threonine O-3-phosphate; Fe2+; Fe3+; Heme A; Heme O; Cobalt-precorrin 5A; Cobalt-precorrin 5B; Cobalt-precorrin 7; 7(1)-Hydroxychlorophyllide a; Chlorophyllide b; Cobalt-factor III; Pheophorbide a; Red chlorophyll catabolite; Pyropheophorbide a; Primary fluorescent chlorophyll catabolite; 7(1)-Hydroxychlorophyll a; 3-Vinylbacteriochlorophyllide a; 3-Hydroxyethylbacteriochlorophyllide a; 3-Hydroxyethylchlorophyllide a; Bacteriochlorophyllide a; Bacteriochlorophyllide b; 8-Ethyl-12-methyl-3-vinylbacteriochlorophyllide d; Bacteriochlorophyllide d; Bacteriochlorophyllide c; Bacteriochlorophyll d; Bacteriochlorophyll c; Ferritin; 5-Oxo-delta-bilirubin; Geranylgeranyl bacteriochlorophyllide a; Fe-coproporphyrin III; 8,12-Diethyl-3-vinylbacteriochlorophyllide d; 12-Ethyl-8-propyl-3-vinylbacteriochlorophyllide d; 12-Ethyl-8-isobutyl-3-vinylbacteriochlorophyllide d; 8-Ethyl-12-methylbacteriochlorophyllide d; 8,12-Diethylbacteriochlorophyllide d; 12-Ethyl-8-propylbacteriochlorophyllide d; 12-Ethyl-8-isobutylbacteriochlorophyllide d; Geranylgeranyl bacteriochlorophyllide b; Nickel-sirohydrochlorin; Nickel-sirohydrochlorin a,c-diamide; 15,17(3)-Seco-F430-17(3)-acid; Bacteriochlorophyllide e; Biliverdin-IX-delta; Biliverdin-IX-beta; 5-Hydroxybenzimidazole; 12,18-Didecarboxysiroheme; Dihydro-heme d1; Heme d1; 5-Methoxybenzimidazole; 5-Methoxy-6-methylbenzimidazole

Modules complete in this genome:
Heme biosynthesis, plants and bacteria, glutamate => heme (M00121)
Cobalamin biosynthesis, cobyrinate a,c-diamide => cobalamin (M00122)

Related pathways:
Purine metabolism; Alanine, aspartate and glutamate metabolism; Glycine, serine and threonine metabolism; Riboflavin metabolism
